RNA processing > RNA decay > exosome complex > EXO9 core complex
Arabidopsis thaliana, MapMan bin assignment (Mercator4 X4, Ensembl Plants 39)

Identifier: 16.8.1.1
Parent bin: RNA processing > RNA decay > exosome complex
Child terms with annotated genes: RNA processing > RNA decay > exosome complex > EXO9 core complex > RRP40 component (1); RNA processing > RNA decay > exosome complex > EXO9 core complex > RRP41 component (1); RNA processing > RNA decay > exosome complex > EXO9 core complex > RRP42 component (1); RNA processing > RNA decay > exosome complex > EXO9 core complex > RRP45 component (2); RNA processing > RNA decay > exosome complex > EXO9 core complex > RRP46 component (1); RNA processing > RNA decay > exosome complex > EXO9 core complex > MTR3/RRP41L component (1)

RNA processing > RNA decay > exosome complex > EXO9 core complex > RRP40 component (1):
- AT2G25355 (PNAS-3-like protein)

RNA processing > RNA decay > exosome complex > EXO9 core complex > RRP41 component (1):
- RRP41 (3'-5'-exoribonuclease family protein)

RNA processing > RNA decay > exosome complex > EXO9 core complex > RRP42 component (1):
AT3G07750

RNA processing > RNA decay > exosome complex > EXO9 core complex > RRP45 component (2):
CER7 RRP45a

RNA processing > RNA decay > exosome complex > EXO9 core complex > RRP46 component (1):
- AT3G46210 (Ribosomal protein S5 domain 2-like superfamily protein)

RNA processing > RNA decay > exosome complex > EXO9 core complex > MTR3/RRP41L component (1):
- RRP41L (3'-5'-exoribonuclease family protein)
